One subsystem of AGORA2 Neisseria lactamica ATCC 23970, a genome-scale metabolic model of Neisseria lactamica ATCC 23970, version 2.01: 4 reactions and 5 genes.
Reactions are grouped by the subsystem they have in other AGORA2 strains.

1. adenosylmethionine-8-amino-7-oxononanoate transaminase, EC 2.6.1.62
   8-Amino-7-oxononanoate + S-Adenosyl-L-methionine <=> S-Adenosyl-4-methylthio-2-oxobutanoate + 7,8-Diaminononanoate  (cytoplasm)
   Genes: NEILACOT_RS02515

2. dethiobiotin synthase, EC 6.3.3.3
   ATP + CO2 + 7,8-Diaminononanoate => ADP + Dethiobiotin + 3 H+ + phosphate  (cytoplasm)
   Genes: NEILACOT_RS02520

3. Biotin synthase, EC 2.8.1.6
   S-Adenosyl-L-methionine + Dethiobiotin + Sulfur => Biotin + 5-Deoxyadenosine + H+ + L-methionine  (cytoplasm)
   Genes: NEILACOT_RS01620

4. biotin-carboxyl-carrier-protein:carbon-dioxide ligase (ADP-forming)
   Holocarboxylase (biotin covalent bound to Lys residue of apoC) + ATP + Bicarbonate => ADP + Carboxybiotin-carboxyl-carrier protein + H+ + phosphate  (cytoplasm)
   Genes: unknown gene and NEILACOT_RS03135 and unknown gene and NEILACOT_RS03130

Subsystem: Biotin metabolism